# Aminoacyl-tRNA biosynthesis - Corynebacterium afermentans subsp. lipophilum
KEGG pathway cafe00970
Organism: Corynebacterium afermentans subsp. lipophilum (Prokaryotes > Bacteria > Actinomycetota > Corynebacterium)
Projected from a reference pathway through KEGG orthologs, so not all of it need apply to this organism.
Class: Genetic Information Processing > Translation

## Reactions
L-Tyrosine => L-Tyrosyl-tRNA(Tyr). ATP + L-Tyrosine + tRNA(Tyr) <=> AMP + Diphosphate + L-Tyrosyl-tRNA(Tyr) (R02918, EC 6.1.1.1). Catalysed by tyrosyl-tRNA synthetase: tyrS (CAFEL_05305).
L-Alanine => L-Alanyl-tRNA. ATP + L-Alanine + tRNA(Ala) <=> AMP + Diphosphate + L-Alanyl-tRNA (R03038, EC 6.1.1.7). Catalysed by alanyl-tRNA synthetase: alaS (CAFEL_06185).
L-Arginine => L-Arginyl-tRNA(Arg). ATP + L-Arginine + tRNA(Arg) <=> AMP + Diphosphate + L-Arginyl-tRNA(Arg) (R03646, EC 6.1.1.19). Catalysed by arginyl-tRNA synthetase: argS (CAFEL_04535).
L-Asparaginyl-tRNA(Asn) => L-Aspartyl-tRNA(Asn). L-Asparaginyl-tRNA(Asn) + L-Glutamate + Orthophosphate + ADP <=> L-Aspartyl-tRNA(Asn) + L-Glutamine + ATP + H2O (R04212, EC 6.3.5.6). Catalysed by aspartyl-tRNA(Asn)/glutamyl-tRNA(Gln) amidotransferase subunit A: gatA (CAFEL_04760); aspartyl-tRNA(Asn)/glutamyl-tRNA(Gln) amidotransferase subunit B: gatB (CAFEL_04820); aspartyl-tRNA(Asn)/glutamyl-tRNA(Gln) amidotransferase subunit C: gatC (CAFEL_04755).
L-Cysteine => L-Cysteinyl-tRNA(Cys). ATP + L-Cysteine + tRNA(Cys) <=> AMP + Diphosphate + L-Cysteinyl-tRNA(Cys) (R03650, EC 6.1.1.16). Catalysed by cysteinyl-tRNA synthetase: cysS (CAFEL_09280).
Glutaminyl-tRNA => L-Glutamyl-tRNA(Gln). Glutaminyl-tRNA + L-Glutamate + Orthophosphate + ADP <=> L-Glutamyl-tRNA(Gln) + L-Glutamine + ATP + H2O (R03905, EC 6.3.5.7). Catalysed by aspartyl-tRNA(Asn)/glutamyl-tRNA(Gln) amidotransferase subunit A: gatA; aspartyl-tRNA(Asn)/glutamyl-tRNA(Gln) amidotransferase subunit B: gatB; aspartyl-tRNA(Asn)/glutamyl-tRNA(Gln) amidotransferase subunit C: gatC.
Glycine => Glycyl-tRNA(Gly). ATP + Glycine + tRNA(Gly) <=> AMP + Diphosphate + Glycyl-tRNA(Gly) (R03654, EC 6.1.1.14). Catalysed by glycyl-tRNA synthetase: glyQS (CAFEL_08140).
L-Histidine => L-Histidyl-tRNA(His). ATP + L-Histidine + tRNA(His) <=> AMP + Diphosphate + L-Histidyl-tRNA(His) (R03655, EC 6.1.1.21). Catalysed by histidyl-tRNA synthetase: hisS (CAFEL_06220).
L-Isoleucine => L-Isoleucyl-tRNA(Ile). ATP + L-Isoleucine + tRNA(Ile) <=> AMP + Diphosphate + L-Isoleucyl-tRNA(Ile) (R03656, EC 6.1.1.5). Catalysed by isoleucyl-tRNA synthetase: ileS (CAFEL_07365).
L-Leucine => L-Leucyl-tRNA. ATP + L-Leucine + tRNA(Leu) <=> AMP + Diphosphate + L-Leucyl-tRNA (R03657, EC 6.1.1.4). Catalysed by leucyl-tRNA synthetase: leuS (CAFEL_10785).
L-Lysine => L-Lysyl-tRNA. ATP + L-Lysine + tRNA(Lys) <=> AMP + Diphosphate + L-Lysyl-tRNA (R03658, EC 6.1.1.6). Catalysed by lysyl-tRNA synthetase, class II: lysS (CAFEL_09380).
L-Methionine => L-Methionyl-tRNA. ATP + L-Methionine + tRNA(Met) <=> AMP + Diphosphate + L-Methionyl-tRNA (R03659, EC 6.1.1.10). Catalysed by methionyl-tRNA synthetase: metG (CAFEL_03430).
L-Methionyl-tRNA + 10-Formyltetrahydrofolate <=> Tetrahydrofolate + N-Formylmethionyl-tRNA (R03940, EC 2.1.2.9). Catalysed by methionyl-tRNA formyltransferase: fmt (CAFEL_06030).
L-Phenylalanine => L-Phenylalanyl-tRNA(Phe). ATP + L-Phenylalanine + tRNA(Phe) <=> AMP + Diphosphate + L-Phenylalanyl-tRNA(Phe) (R03660, EC 6.1.1.20). Catalysed by phenylalanyl-tRNA synthetase alpha chain: pheS (CAFEL_05235); phenylalanyl-tRNA synthetase beta chain: pheT (CAFEL_05240).
L-Proline => L-Prolyl-tRNA(Pro). ATP + L-Proline + tRNA(Pro) <=> AMP + Diphosphate + L-Prolyl-tRNA(Pro) (R03661, EC 6.1.1.15). Catalysed by prolyl-tRNA synthetase: proS (CAFEL_06865).
L-Serine => L-Seryl-tRNA(Ser). ATP + L-Serine + tRNA(Ser) <=> AMP + Diphosphate + L-Seryl-tRNA(Ser) (R03662, EC 6.1.1.11). Catalysed by seryl-tRNA synthetase: serS (CAFEL_10265).
L-Threonine => L-Threonyl-tRNA(Thr). ATP + L-Threonine + tRNA(Thr) <=> AMP + Diphosphate + L-Threonyl-tRNA(Thr) (R03663, EC 6.1.1.3). Catalysed by threonyl-tRNA synthetase: thrS (CAFEL_06315).
L-Tryptophan => L-Tryptophanyl-tRNA(Trp). ATP + L-Tryptophan + tRNA(Trp) <=> AMP + Diphosphate + L-Tryptophanyl-tRNA(Trp) (R03664, EC 6.1.1.2). Catalysed by tryptophanyl-tRNA synthetase: trpS (CAFEL_02275).
L-Valine => L-Valyl-tRNA(Val). ATP + L-Valine + tRNA(Val) <=> AMP + Diphosphate + L-Valyl-tRNA(Val) (R03665, EC 6.1.1.9). Catalysed by valyl-tRNA synthetase: valS (CAFEL_08505).
L-Aspartate => L-Aspartyl-tRNA(Asp). tRNA(Asp) + L-Aspartate + ATP <=> L-Aspartyl-tRNA(Asp) + Diphosphate + AMP (R05577, EC 6.1.1.12). Catalysed by aspartyl-tRNA synthetase: aspS (CAFEL_06200).
L-Glutamate => L-Glutamyl-tRNA(Glu). tRNA(Glu) + L-Glutamate + ATP <=> L-Glutamyl-tRNA(Glu) + Diphosphate + AMP (R05578, EC 6.1.1.17). Catalysed by glutamyl-tRNA synthetase: gltX1 (CAFEL_00595), gltX2 (CAFEL_04915).
L-Serine => L-Seryl-tRNA(Sec). ATP + L-Serine + tRNA(Sec) <=> AMP + Diphosphate + L-Seryl-tRNA(Sec) (R08218, EC 6.1.1.11). Catalysed by seryl-tRNA synthetase: serS.

## Other genes on the map
CAFEL_00080: tRNA-Ala [K14218]
CAFEL_03390: tRNA-Ala [K14218]
CAFEL_08935: tRNA-Ala [K14218]
CAFEL_08940: tRNA-Ala [K14218]
CAFEL_00520: tRNA-Arg [K14219]
CAFEL_00535: tRNA-Arg [K14219]
CAFEL_03165: tRNA-Arg [K14219]
CAFEL_04510: tRNA-Arg [K14219]
CAFEL_08675: tRNA-Arg [K14219]
CAFEL_07905: tRNA-Asn [K14220]
CAFEL_09040: tRNA-Asp [K14221]
CAFEL_09050: tRNA-Asp [K14221]
CAFEL_06355: tRNA-Cys [K14222]
CAFEL_03725: tRNA-Gln [K14223]
CAFEL_04920: tRNA-Gln [K14223]
CAFEL_04925: tRNA-Glu [K14224]
CAFEL_04950: tRNA-Glu [K14224]
CAFEL_09055: tRNA-Glu [K14224]
CAFEL_06340: tRNA-Gly [K14225]
CAFEL_06350: tRNA-Gly [K14225]
CAFEL_06365: tRNA-Gly [K14225]
CAFEL_08555: tRNA-Gly [K14225]
CAFEL_10010: tRNA-Gly [K14225]
CAFEL_08715: tRNA-His [K14226]
CAFEL_00075: tRNA-Ile [K14227]
CAFEL_00205: tRNA-Ser [K14228]
CAFEL_03750: tRNA-Leu [K14228]
CAFEL_05130: tRNA-Leu [K14228]
CAFEL_05745: tRNA-Leu [K14228]
CAFEL_08790: tRNA-Leu [K14228]
CAFEL_08755: tRNA-Lys [K14229]
CAFEL_09065: tRNA-Lys [K14229]
CAFEL_02710: tRNA-Met [K14230]
CAFEL_08005: tRNA-Met [K14230]
CAFEL_00740: tRNA-Pro [K14232]
CAFEL_05450: tRNA-Pro [K14232]
CAFEL_08550: tRNA-Pro [K14232]
CAFEL_00500: tRNA-Ser [K14233]
CAFEL_00515: tRNA-Ser [K14233]
CAFEL_00570: tRNA-Ser [K14233]
CAFEL_00605: tRNA-Ser [K14233]
CAFEL_00890: tRNA-Thr [K14234]
CAFEL_01475: tRNA-Thr [K14234]
CAFEL_09240: tRNA-Thr [K14234]
CAFEL_01485: tRNA-Trp [K14235]
CAFEL_01465: tRNA-Tyr [K14236]
CAFEL_06335: tRNA-Val [K14237]
CAFEL_06345: tRNA-Val [K14237]
CAFEL_06360: tRNA-Val [K14237]
CAFEL_07785: tRNA-Val [K14237]
